Chromatin organisation > post-translational histone modification > histone arginine methylation > histone methylase (PRMT4)
Oryza alta, MapMan bin assignment (PLAZA 5.0)

Identifier: 12.3.4.2
Parent bin: Chromatin organisation > post-translational histone modification > histone arginine methylation

Genes assigned to this bin (2):
- GWHGAZTO081147
- GWHGAZTO093005
